Organism: Lautropia dentalis. Proteins placed by automatic annotation (unreviewed entries).

Sub-pathway: (S)-tetrahydrodipicolinate from L-aspartate
Step 1 of 4: aspartate kinase (EC 2.7.2.4). Genes: EHV23_06730 (A0A426FT28)
  L-aspartate + ATP = 4-phospho-L-aspartate + ADP [RHEA:23776]
Step 2 of 4: aspartate-semialdehyde dehydrogenase (EC 1.2.1.11). Genes: asd (EHV23_03555, A0A3R8NT67)
  L-aspartate 4-semialdehyde + phosphate + NADP(+) = 4-phospho-L-aspartate + NADPH + H(+) [RHEA:24284]
Step 3 of 4: 4-hydroxy-tetrahydrodipicolinate synthase (EC 4.3.3.7). Genes: dapA (EHV23_09850, A0A426FLM8), dapA (EHV23_03755, A0A426FTS5)
  L-aspartate 4-semialdehyde + pyruvate = (2S,4S)-4-hydroxy-2,3,4,5-tetrahydrodipicolinate + H2O + H(+) [RHEA:34171]
Step 4 of 4: 4-hydroxy-tetrahydrodipicolinate reductase (EC 1.17.1.8). Genes: dapB (EHV23_05925, A0A3R8LPI2)
  (S)-2,3,4,5-tetrahydrodipicolinate + NAD(+) + H2O = (2S,4S)-4-hydroxy-2,3,4,5-tetrahydrodipicolinate + NADH + H(+) [RHEA:35323]
  (S)-2,3,4,5-tetrahydrodipicolinate + NADP(+) + H2O = (2S,4S)-4-hydroxy-2,3,4,5-tetrahydrodipicolinate + NADPH + H(+) [RHEA:35331]

Sub-pathway: LL-2,6-diaminopimelate from (S)-tetrahydrodipicolinate (succinylase route)
Step 1 of 3: 2,3,4,5-tetrahydropyridine-2,6-dicarboxylate N-succinyltransferase (EC 2.3.1.117). Genes: dapD (EHV23_04420, A0A426FS08)
  (S)-2,3,4,5-tetrahydrodipicolinate + succinyl-CoA + H2O = (S)-2-succinylamino-6-oxoheptanedioate + CoA [RHEA:17325]

Sub-pathway: DL-2,6-diaminopimelate from LL-2,6-diaminopimelate
Step 1 of 1: diaminopimelate epimerase (EC 5.1.1.7). Genes: dapF (EHV23_11335, A0A426FMK7)
  (2S,6S)-2,6-diaminopimelate = meso-2,6-diaminopimelate [RHEA:15393]

Sub-pathway: L-lysine from DL-2,6-diaminopimelate
Step 1 of 1: diaminopimelate decarboxylase (EC 4.1.1.20). Genes: lysA (EHV23_08740, A0A426FM46)
  meso-2,6-diaminopimelate + H(+) = L-lysine + CO2 [RHEA:15101]

Pathway: L-lysine biosynthesis via DAP pathway (amino-acid biosynthesis) in Lautropia dentalis.
